Styrene degradation - Pseudomonas hamedanensis
KEGG pathway phv00643
Organism: Pseudomonas hamedanensis (Prokaryotes > Bacteria > other Gammaproteobacteria > Pseudomonas)
Projected from a reference pathway through KEGG orthologs, so not all of it need apply to this organism.
Only part of this genome's gene assignments is listed here.
Class: Metabolism > Xenobiotics biodegradation and metabolism

## Reactions
* Homogentisate => 4-Maleylacetoacetate. Homogentisate + Oxygen <=> 4-Maleylacetoacetate (R02519, EC 1.13.11.5). Catalysed by homogentisate 1,2-dioxygenase: hmgA (HU739_012940).
* 4-Maleylacetoacetate <=> 4-Fumarylacetoacetate (R03181, EC 5.2.1.2). Catalysed by maleylacetoacetate isomerase: maiA (HU739_012930).
* 4-Fumarylacetoacetate => Fumarate + Acetoacetate. Acetoacetate + Fumarate <=> 4-Fumarylacetoacetate + H2O (R01364, EC 3.7.1.2). Catalysed by fumarylacetoacetase: fahA (HU739_012935).
* Acrylic acid => Propenoyl-CoA. Acetyl-CoA + Acrylic acid <=> Acetate + Propenoyl-CoA (R05509, EC 2.8.3.12). Catalysed by glutaconate CoA-transferase, subunit A: HU739_011170; glutaconate CoA-transferase, subunit B: HU739_011165.
* Acrylamide => Acrylic acid. Acrylic acid + Ammonia <=> Acrylamide + H2O (R05551, EC 3.5.1.4). Catalysed by amidase: HU739_004185, HU739_016515.
* 2-Phenylacetamide => Phenylacetic acid. 2-Phenylacetamide + H2O <=> Phenylacetic acid + Ammonia (R02540, EC 3.5.1.4). Catalysed by amidase: HU739_004185, HU739_016515.
* Phenylacetonitrile => Phenylacetic acid. Phenylacetonitrile + 2 H2O <=> Phenylacetic acid + Ammonia (R07855, EC 3.5.5.1). Catalysed by nitrilase: HU739_004775.
